Organism: Microbacterium ginsengiterrae. Proteins placed by automatic annotation (unreviewed entries).

Sub-pathway: 1,4-dihydroxy-2-naphthoate from chorismate
Step 2 of 7: 2-succinyl-5-enolpyruvyl-6-hydroxy-3-cyclohexene-1-carboxylic-acid synthase (EC 2.2.1.9). Genes: menD (HD600_000679, A0A7W9FAJ0)
  isochorismate + 2-oxoglutarate + H(+) = 5-enolpyruvoyl-6-hydroxy-2-succinyl-cyclohex-3-ene-1-carboxylate + CO2 [RHEA:25593]
Step 4 of 7: o-succinylbenzoate synthase (EC 4.2.1.113). Genes: menC (HD600_001808, A0A7W9CCZ7)
  (1R,6R)-6-hydroxy-2-succinyl-cyclohexa-2,4-diene-1-carboxylate = 2-succinylbenzoate + H2O [RHEA:10196]
Step 6 of 7: 1,4-dihydroxy-2-naphthoyl-CoA synthase (EC 4.1.3.36). Genes: menB (HD600_001812, A0A7W9CCZ3)
  2-succinylbenzoyl-CoA + H(+) = 1,4-dihydroxy-2-naphthoyl-CoA + H2O [RHEA:26562]

Not placed at a step:
Other members. Genes: HD600_001059 (A0A7W9CC55)

Pathway: 1,4-dihydroxy-2-naphthoate biosynthesis (quinol/quinone metabolism) in Microbacterium ginsengiterrae.
